DUMP biosynthesis in Sphingomonas palmae

Class: Pyrimidine metabolism. Proteins placed by automatic annotation (unreviewed entries).

Sub-pathway: dUMP from dCTP (dUTP route)
Step 1 of 2: dCTP deaminase (EC 3.5.4.13). Genes: dcd (SAMN05216382_0488, A0A1H7HIM4)
  dCTP + H2O + H(+) = dUTP + NH4(+) [RHEA:22680]
Step 2 of 2: dUTP diphosphatase (EC 3.6.1.23). Genes: dut (SAMN05216382_0170, A0A1H7FZF9)
  dUTP + H2O = dUMP + diphosphate + H(+) [RHEA:10248]
